Purine metabolism in Muribaculaceae bacterium sp4 (metagenomic species pangenome msp_1546)
Subsystem of Gut microbiome atlas model msp_1546, a genome-scale metabolic model of Muribaculaceae bacterium sp4 (metagenomic species pangenome msp_1546). It holds 68 reactions.
The model file names no subsystems; reactions are grouped by the subsystem or pathway that their identifiers have in BiGG, VMH, KEGG or MetaCyc, so a group may be only a fragment of its pathway.

1. ATP phosphohydrolase (protein-secreting), EC 3.6.1.3, 3.6.1.5, 3.6.1.8, 3.6.1.15, 3.6.3.1, 3.6.3.2, 3.6.3.3, 3.6.3.4, 3.6.3.5, 3.6.3.6, 3.6.3.7, 3.6.3.8, 3.6.3.9, 3.6.3.10, 3.6.3.11, 3.6.3.12, 3.6.3.14, 3.6.3.15, 3.6.3.16, 3.6.3.17, 3.6.3.18, 3.6.3.19, 3.6.3.20, 3.6.3.21, 3.6.3.22, 3.6.3.23, 3.6.3.24, 3.6.3.25, 3.6.3.26, 3.6.3.27, 3.6.3.28, 3.6.3.29, 3.6.3.30, 3.6.3.31, 3.6.3.32, 3.6.3.33, 3.6.3.34, 3.6.3.35, 3.6.3.36, 3.6.3.37, 3.6.3.38, 3.6.3.39, 3.6.3.40, 3.6.3.41, 3.6.3.42, 3.6.3.43, 3.6.3.44, 3.6.3.46, 3.6.3.47, 3.6.3.48, 3.6.3.49, 3.6.3.50, 3.6.3.51, 3.6.3.52, 3.6.3.53, 3.6.4.1, 3.6.4.2, 3.6.4.3, 3.6.4.4, 3.6.4.5, 3.6.4.6, 3.6.4.7, 3.6.4.8, 3.6.4.9, 3.6.4.10, 3.6.4.11, 3.6.1.-
   H2O + ATP → ADP + Phosphate + H+  (cytosol)

2. ATP pyrophosphate-lyase (cyclizing), EC 4.6.1.1
   ATP → PPi + cAMP  (cytosol)

3. P1,P4-Bis(5'-nucleosyl)-tetraphosphate nucleotidebisphosphohydrolase, EC 3.6.1.41
   H2O + AppppA → 2 ADP  (cytosol)

4. ATP:AMP phosphotransferase, EC 2.7.4.3
   ATP + AMP ⇌ 2 ADP  (cytosol)

5. AMP phosphoribohydrolase, EC 3.2.2.4
   H2O + AMP ⇌ ribose-5-phosphate + Adenine  (cytosol)

6. AMP:pyrophosphate phosphoribosyltransferase, EC 2.4.2.7, 2.4.2.8
   PRPP + Adenine → PPi + AMP  (cytosol)

7. Adenine aminohydrolase, EC 3.5.4.2
   H2O + H+ + Adenine → NH3 + HYXN  (cytosol)

8. IMP:pyrophosphate phosphoribosyltransferase, EC 2.4.2.8
   PRPP + HYXN → PPi + IMP  (cytosol)

9. Inosine 5'-monophosphate phosphohydrolase, EC 3.1.3.5, 3.1.3.5
   H2O + IMP → Phosphate + H+ + Inosine  (cytosol)

10. inosine:orthophosphate ribosyltransferase, EC 2.4.2.1, 2.4.2.15
   Phosphate + H+ + Inosine ⇌ HYXN + Ribose 1-phosphate  (cytosol)

11. Xanthine:NAD+ oxidoreductase, EC 1.17.1.4, 1.1.1.204
   H2O + NAD + HYXN ⇌ NADH + H+ + XAN  (cytosol)

12. xanthine:NAD+ oxidoreductase, EC 1.17.1.4, 1.1.1.204
   H2O + NAD + XAN → NADH + H+ + Urate  (cytosol)

13. XMP:pyrophosphate phosphoribosyltransferase, EC 2.4.2.22, 2.4.2.8
   PRPP + XAN → PPi + XMP  (cytosol)

14. IMP:NAD+ oxidoreductase, EC 1.1.1.205
   H2O + NAD + IMP ⇌ NADH + H+ + XMP  (cytosol)

15. Xanthosine-5'-phosphate:ammonia ligase (AMP-forming), EC 6.3.4.1, 6.3.5.2
   ATP + NH3 + XMP ⇌ PPi + AMP + H+ + GMP  (cytosol)

16. ATP:(d)GMP phosphotransferase, EC 2.7.4.8
   ATP + GMP ⇌ ADP + GDP  (cytosol)

17. Guanosine 5'-monophosphate phosphohydrolase, EC 3.1.3.5, 3.1.3.5
   H2O + GMP → Phosphate + H+ + Guanosine  (cytosol)

18. guanosine:orthophosphate ribosyltransferase, EC 2.4.2.1, 2.4.2.15
   Phosphate + H+ + Guanosine ⇌ Guanine + Ribose 1-phosphate  (cytosol)

19. GMP:pyrophosphate phosphoribosyltransferase, EC 2.4.2.7, 2.4.2.8, 2.4.2.22
   PRPP + Guanine → PPi + GMP  (cytosol)

20. Guanine aminohydrolase, EC 3.5.4.3
   H2O + H+ + Guanine → NH3 + XAN  (cytosol)

21. Xanthosine:orthophosphate ribosyltransferase, EC 2.4.2.1
   Phosphate + H+ + Xanthosine ⇌ XAN + Ribose 1-phosphate  (cytosol)

22. Adenosine:orthophosphate ribosyltransferase, EC 2.4.2.1
   Phosphate + H+ + Adenosine ⇌ Adenine + Ribose 1-phosphate  (cytosol)

23. Deoxyadenosine:orthophosphate ribosyltransferase, EC 2.4.2.1, 2.4.2.4
   Phosphate + H+ + Deoxyadenosine ⇌ Adenine + deoxyribose-1-phosphate  (cytosol)

24. Deoxyguanosine:orthophosphate ribosyltransferase, EC 2.4.2.1, 2.4.2.4
   Phosphate + H+ + Deoxyguanosine ⇌ Guanine + deoxyribose-1-phosphate  (cytosol)

25. Deoxyinosine:orthophosphate ribosyltransferase, EC 2.4.2.1, 2.4.2.4
   Phosphate + H+ + Deoxyinosine ⇌ HYXN + deoxyribose-1-phosphate  (cytosol)

26. Xanthosine-5'-phosphate:L-glutamine amido-ligase (AMP-forming), EC 6.3.5.2
   H2O + ATP + L-Glutamine + XMP → PPi + AMP + L-Glutamate + H+ + GMP  (cytosol)

27. Xanthosine 5'-phosphate phosphohydrolase, EC 3.1.3.5, 3.1.3.5
   H2O + XMP → Phosphate + H+ + Xanthosine  (cytosol)

28. IMP 1,2-hydrolase (decyclizing), EC 3.5.4.10
   H2O + IMP ⇌ FAICAR  (cytosol)

29. IMP:L-aspartate ligase (GDP-forming), EC 6.3.4.4
   GTP + L-Aspartate + IMP ⇌ Phosphate + GDP + 2 H+ + Adenylosuccinate  (cytosol)

30. N6-(1,2-Dicarboxyethyl)AMP AMP-lyase, EC 4.3.2.2
   Adenylosuccinate ⇌ AMP + Fumarate  (cytosol)

31. 1-(5'-Phosphoribosyl)-5-amino-4-(N-succinocarboxamide)-imidazole, EC 4.3.2.2
   SAICAR ⇌ Fumarate + AICAR  (cytosol)

32. 10-Formyltetrahydrofolate:5'-phosphoribosyl-5-amino-4-, EC 2.1.2.3
   10-Formyltetrahydrofolate + AICAR → Tetrahydrofolate + FAICAR  (cytosol)

33. Adenosine 5'-monophosphate phosphohydrolase, EC 3.1.3.5, 3.1.3.5
   H2O + AMP → Phosphate + H+ + Adenosine  (cytosol)

34. ATP:adenosine 5'-phosphotransferase, EC 2.7.1.20, 2.7.1.74
   ATP + Adenosine → ADP + AMP  (cytosol)

35. P1,P4-Bis(5'-adenosyl) tetraphosphate nucleotidohydrolase, EC 3.6.1.17
   H2O + AppppA → ATP + AMP  (cytosol)

36. ATP:nucleoside-diphosphate phosphatransferase, EC 2.7.4.6
   ATP + GDP ⇌ ADP + GTP  (cytosol)

37. ATP:nucleoside-diphosphate phosphatransferase, EC 2.7.4.6
   ATP + NDP ⇌ ADP + NTP  (cytosol)

38. Guanosine-3',5'-bis(diphosphate) 3'-pyrophosphohydrolase, EC 3.1.7.2
   H2O + Guanosine 3',5'-bis(diphosphate) → PPi + GDP  (cytosol)

39. Guanosine 5'-triphosphate pyrophosphohydrolase, EC 3.6.1.8, 3.6.1.19
   H2O + GTP → PPi + GMP  (cytosol)

40. ATP:GTP 3'-pyrophosphotransferase, EC 2.7.6.5
   ATP + GTP → AMP + Guanosine 5'-triphosphate,3'-diphosphate  (cytosol)

41. GTP:pyruvate O2-phosphotransferase, EC 2.7.1.40
   GDP + Phosphoenolpyruvate → Pyruvate + GTP  (cytosol)

42. GTP pyrophosphate-lyase (cyclizing), EC 4.6.1.1, 4.6.1.2
   GTP → PPi + cGMP  (cytosol)

43. ATP:nucleoside-diphosphate phosphatransferase, EC 2.7.4.6
   ATP + IDP ⇌ ADP + ITP  (cytosol)

44. Inosine 5'-triphosphate pyrophosphohydrolase, EC 3.6.1.8, 3.6.1.19
   H2O + ITP → PPi + IMP  (cytosol)

45. ADPribose ribophosphohydrolase, EC 3.6.1.13
   H2O + ADPribose → AMP + ribose-5-phosphate  (cytosol)

46. 5-Phosphoribosylamine:pyrophosphate phosphoribosyltransferase, EC 2.4.2.14
   H2O + L-Glutamine + PRPP → PPi + L-Glutamate + 5-Phosphoribosylamine  (cytosol)

47. 5-Phospho-D-ribosylamine:glycine ligase (ADP-forming), EC 6.3.4.13
   ATP + Glycine + 5-Phosphoribosylamine → ADP + Phosphate + H+ + GAR  (cytosol)

48. 10-Formyltetrahydrofolate:5'-phosphoribosylglycinamide, EC 2.1.2.2
   10-Formyltetrahydrofolate + GAR → H+ + Tetrahydrofolate + N-Formyl-GAR  (cytosol)

49. 5'-Phosphoribosylformylglycinamide:L-glutamine amido-ligase, EC 6.3.5.3
   H2O + ATP + L-Glutamine + N-Formyl-GAR → ADP + Phosphate + L-Glutamate + H+ + 5'-Phosphoribosylformylglycinamidine  (cytosol)

50. 2-(Formamido)-N1-(5-phosphoribosyl)acetamidine cyclo-ligase, EC 6.3.3.1
   ATP + 5'-Phosphoribosylformylglycinamidine ⇌ ADP + Phosphate + H+ + AIR  (cytosol)

51. P1,P4-Bis(5'-nucleosyl)-tetraphosphate nucleotidohydrolase, EC 3.6.1.17
   H2O + GppppG → GTP + GMP  (cytosol)

52. P1,P4-Bis(5'-nucleosyl)-tetraphosphate nucleotidohydrolase, EC 3.6.1.17
   H2O + XppppX → XMP + XTP  (cytosol)

53. XTP pyrophosphohydrolase, EC 3.6.1.19
   H2O + XTP → PPi + XMP  (cytosol)

54. ATP:nucleoside-diphosphate phosphatransferase, EC 2.7.4.6
   ATP + dIDP ⇌ ADP + dITP  (cytosol)

55. 2'-Deoxyinosine-5'-triphosphate pyrophosphohydrolase, EC 3.6.1.19
   H2O + dITP → PPi + dIMP  (cytosol)

56. 1-(5'-Phosphoribosyl)-5-amino-4-imidazolecarboxamide:pyrophosphate, EC 2.4.2.7
   PRPP + 5-Amino-4-imidazolecarboxyamide → PPi + AICAR  (cytosol)

57. 1-(5-Phosphoribosyl)-5-amino-4-carboxyimidazole:L-aspartate ligase, EC 6.3.2.6
   ATP + L-Aspartate + 5'-Phosphoribosyl-4-carboxy-5-aminoimidazole → ADP + Phosphate + 2 H+ + SAICAR  (cytosol)

58. 5-carboxyamino-1-(5-phospho-D-ribosyl)imidazole carboxymutase, EC 5.4.99.18
   5'-Phosphoribosyl-4-carboxy-5-aminoimidazole → H+ + 5-phosphoribosyl-5-carboxyaminoimidazole  (cytosol)

59. Ribonucleotide reductase: GDP, EC 1.17.4.1
   GDP + trdrd → H2O + dGDP + trdox  (cytosol)

60. ATP:nucleoside-diphosphate phosphatransferase, EC 2.7.4.6
   ATP + dGDP ⇌ ADP + dGTP  (cytosol)

61. 2'-Deoxyguanosine 5'-triphosphate pyrophosphohydrolase, EC 3.6.1.19
   H2O + dGTP → PPi + dGMP  (cytosol)

62. 2'-Deoxyguanosine 5'-monophosphate phosphohydrolase, EC 3.1.3.5, 3.1.3.5
   H2O + dGMP → Phosphate + H+ + Deoxyguanosine  (cytosol)

63. dGTP triphosphohydrolase, EC 3.1.5.1
   H+ + Deoxyguanosine + Triphosphate → H2O + dGTP  (cytosol)

64. ATP:(d)GMP phosphotransferase, EC 2.7.4.12, 2.7.4.8
   ATP + dGMP ⇌ ADP + dGDP  (cytosol)

65. dATP:pyruvate O2-phosphotransferase, EC 2.7.1.40
   Phosphoenolpyruvate + dGDP → Pyruvate + dGTP  (cytosol)

66. Ribonucleotide reductase: GTP, EC 1.17.4.2
   GTP + trdrd → H2O + dGTP + trdox  (cytosol)

67. (S)-Ureidoglycolate:NAD+ oxidoreductase, EC 1.1.1.154
   NADH + H+ + Oxalurate → NAD + Ureidoglycolate  (cytosol)

68. (S)-Ureidoglycolate:NADP+ oxidoreductase, EC 1.1.1.154
   NADP + Ureidoglycolate ⇌ NADPH + H+ + Oxalurate  (cytosol)